Pathway: Ascorbate and aldarate metabolism - Thermodesulfobacterium sp. TA1
KEGG pathway thet00053
Organism: Thermodesulfobacterium sp. TA1 (Prokaryotes > Bacteria > Thermodesulfobacteriota > Thermodesulfobacterium)
The steps and any description are KEGG's general ones. This genome's genes are matched to them by orthology.
Class: Metabolism > Carbohydrate metabolism

UDP-GlcA/GalA biosynthesis, UDP-Glc => UDP-GlcA => UDP-GalA (module M00999, complete in this genome):
1. UDP-glucose => UDP-glucuronate. UDP-glucose + H2O + 2 NAD+ <=> UDP-glucuronate + 2 NADH + 2 H+ (R00286, EC 1.1.1.22). Catalysed by UDPglucose 6-dehydrogenase: F1847_05205.
2. UDP-glucuronate <=> UDP-D-galacturonate (R01385, EC 5.1.3.6). Catalysed by UDP-glucuronate 4-epimerase: F1847_06400.

Modules complete in this genome:
* UDP-GlcA/GalA biosynthesis, UDP-Glc => UDP-GlcA => UDP-GalA (M00999)
